Organism: Davidia involucrata
Source: MapMan bin assignment (PLAZA 5.0)

Genes assigned to this bin (2):
- Dinv21544
- Dinv44648

MapMan bin: Protein biosynthesis > organelle machinery > mitochondrial ribosome > large ribosomal subunit proteome > component mtRPL14
Identifier: 17.7.1.1.13
Parent bin: Protein biosynthesis > organelle machinery > mitochondrial ribosome > large ribosomal subunit proteome
